One subsystem of EMBL GEMs Enterovibrio pacificus CAIM 1920, a genome-scale metabolic model of Enterovibrio pacificus CAIM 1920: 10 reactions and 14 genes.
The model file names no subsystems; reactions are grouped by the subsystem or pathway that their identifiers have in BiGG, VMH, KEGG or MetaCyc, so a group may be only a fragment of its pathway.

reaction | equation | compartment | EC | gene rule | PMID
Fumarase | Fumarate + H2O <=> L-Malate | cytosol | 4.2.1.2 | WP_068903383.1 | -
Malate dehydrogenase | L-Malate + NAD+ <=> H+ + NADH + Oxaloacetate | cytosol | 1.1.1.37 | WP_068899442.1 | -
Citrate synthase | Acetyl-CoA + H2O + Oxaloacetate => Citrate + CoA + H+ | cytosol | 2.3.3.3 | WP_068898674.1 | -
Aconitase | Citrate <=> Isocitrate | cytosol | 4.2.1.3 | WP_068902200.1 | -
Aconitase (half-reaction B, Isocitrate hydro-lyase) | Cis-Aconitate + H2O <=> Isocitrate | cytosol | 4.2.1.3 | WP_068902200.1 | -
Isocitrate dehydrogenase (NADP) | Isocitrate + NADP+ <=> 2-Oxoglutarate + CO2 + NADPH | cytosol | 1.1.1.42 | WP_068900571.1 | -
2-Oxogluterate dehydrogenase | 2-Oxoglutarate + CoA + NAD+ => CO2 + NADH + Succinyl-CoA | cytosol | 2.3.1.61 | WP_068898684.1 and WP_068898687.1 and WP_068900718.1 | -
Succinyl-CoA synthetase (ADP-forming) | ATP + CoA + Succinate <=> ADP + Phosphate + Succinyl-CoA | cytosol | 6.2.1.5 | WP_068898689.1 and WP_068898691.1 | -
Aconitase (half-reaction A, Citrate hydro-lyase) | Citrate <=> Cis-Aconitate + H2O | cytosol | 4.2.1.3 | WP_068902200.1 | -
Succinate dehydrogenase | FADH2 + Fumarate => FAD + Succinate | cytosol | 1.3.5.1 | WP_068898676.1 and WP_068898678.1 and WP_068898680.1 and WP_068898682.1 | -

Genes: WP_068902200.1, WP_068898684.1, WP_068898687.1, WP_068900718.1, WP_068898674.1, WP_068903383.1, WP_068900571.1, WP_068899442.1, WP_068898676.1, WP_068898678.1, WP_068898680.1, WP_068898682.1, WP_068898689.1, WP_068898691.1

Subsystem: Citric Acid Cycle